Clusters of the STRING functional association network
Organism: Prunus persica
Each line gives the genes, then the name.

PRUPE_3G077900, PRUPE_1G109900, PRUPE_1G449100, PRUPE_1G449300, PRUPE_1G449200, PRUPE_1G472500, PRUPE_5G172600, PRUPE_4G136300, PRUPE_5G105700, MYB19, PRUPE_2G306600, PRUPE_3G005600 -> HCO3- transporter family, and Carotenoid oxygenase
PRUPE_1G109900, PRUPE_4G136300, PRUPE_5G105700, MYB19, PRUPE_3G005600 -> Borate transport, and Positive regulation of secondary metabolite biosynthetic process
PRUPE_3G077900, PRUPE_1G449300, PRUPE_1G449200, PRUPE_1G472500, PRUPE_2G306600 -> HCO3- transporter family, and Carotenoid oxygenase
PRUPE_7G189000, PRUPE_5G230700, PRUPE_4G131100, PRUPE_5G130800, PRUPE_2G192100 -> Mixed, incl. Programmed cell death protein 2, C-terminal, and Tafazzin
PRUPE_8G183200, PRUPE_6G027000, PRUPE_6G133900, PRUPE_6G133800, PRUPE_5G174900, PRUPE_5G184400, PRUPE_5G172400, PRUPE_4G030600, PRUPE_3G046600, PRUPE_3G046500, PRUPE_3G134200, PRUPE_3G278800, PRUPE_2G018000, PRUPE_2G079300, PRUPE_2G189800, PRUPE_2G285100, PRUPE_2G290900, PRUPE_2G292000, PRUPE_1G340300, PRUPE_1G409800, PRUPE_1G409700, PRUPE_1G584700, PRUPE_8G146400, PRUPE_8G183600, PRUPE_6G060000, PRUPE_5G144800, PRUPE_5G178900, PRUPE_6G032800, PRUPE_5G146900, PRUPE_6G134300, PRUPE_5G183500, PRUPE_4G192500, PRUPE_3G274800 -> Mixed, incl. Anther development, and IQ domain-containing protein IQM
PRUPE_8G183200, PRUPE_6G027000, PRUPE_6G133900, PRUPE_6G133800, PRUPE_4G030600, PRUPE_3G134200, PRUPE_2G018000, PRUPE_2G079300, PRUPE_2G189800, PRUPE_2G285100, PRUPE_2G290900, PRUPE_2G292000, PRUPE_1G340300, PRUPE_1G584700, PRUPE_8G146400, PRUPE_8G183600, PRUPE_6G032800, PRUPE_5G146900, PRUPE_6G134300, PRUPE_4G192500, PRUPE_3G274800 -> Mixed, incl. Anther development, and Sporopollenin biosynthetic process
PRUPE_8G183200, PRUPE_6G027000, PRUPE_6G133900, PRUPE_6G133800, PRUPE_4G030600, PRUPE_3G134200, PRUPE_2G079300, PRUPE_2G189800, PRUPE_2G292000, PRUPE_1G340300, PRUPE_8G183600, PRUPE_6G032800, PRUPE_5G146900, PRUPE_4G192500, PRUPE_3G274800 -> Anther development, and Sporopollenin biosynthetic process
PRUPE_6G027000, PRUPE_6G133800, PRUPE_4G030600, PRUPE_2G189800, PRUPE_2G292000, PRUPE_1G340300, PRUPE_8G183600, PRUPE_6G032800, PRUPE_5G146900, PRUPE_3G274800 -> Mixed, incl. Sporopollenin biosynthetic process, and Anther wall tapetum development
PRUPE_6G027000, PRUPE_2G189800, PRUPE_1G340300, PRUPE_8G183600, PRUPE_6G032800 -> Sporopollenin biosynthetic process, and Anther wall tapetum development
PRUPE_5G174900, PRUPE_5G184400, PRUPE_5G172400, PRUPE_3G278800, PRUPE_1G409800, PRUPE_1G409700, PRUPE_6G060000, PRUPE_5G144800, PRUPE_5G178900, PRUPE_5G183500 -> Mixed, incl. IQ domain-containing protein IQM, and Regulation of iron ion transport
PRUPE_5G174900, PRUPE_5G184400, PRUPE_5G172400, PRUPE_5G178900, PRUPE_5G183500 -> Mixed, incl. Regulation of iron ion transport, and Carbohydrate mediated signaling
PRUPE_8G237700, PRUPE_7G131400, PRUPE_4G105300, PRUPE_4G126900, PRUPE_2G164200, PRUPE_8G146000, PRUPE_7G243600, PRUPE_5G095800, PRUPE_6G014800, PRUPE_4G119700, PRUPE_3G014800, PRUPE_5G177900, PRUPE_2G306200, PRUPE_2G164100, PRUPE_2G245000, PRUPE_1G422200 -> Mixed, incl. LIM domain, and Negative regulation of seed germination
PRUPE_7G131400, PRUPE_4G126900, PRUPE_2G164200, PRUPE_7G243600, PRUPE_4G119700 -> Mixed, incl. Negative regulation of seed germination, and LIM domain
PRUPE_6G014800, PRUPE_3G014800, PRUPE_2G164100, PRUPE_2G245000, PRUPE_1G422200 -> LIM domain, and RNA-binding protein ZFP36-like
PRUPE_8G246300, PRUPE_7G186200, PRUPE_6G085000, PRUPE_6G228400, PRUPE_5G180000, PRUPE_5G234100, PRUPE_5G241000, PRUPE_4G046000, PRUPE_4G218100, PRUPE_4G216700, PRUPE_3G014900, PRUPE_3G116700, PRUPE_3G228500, PRUPE_2G140000, PRUPE_1G275900, PRUPE_1G568600, PRUPE_8G265900, PRUPE_7G212300, PRUPE_7G156100, PRUPE_8G246900, PRUPE_6G026900, PRUPE_6G303300, PRUPE_5G217700, PRUPE_5G047100, PRUPE_4G074500, PRUPE_1G349700, PRUPE_3G276000, PRUPE_1G378800, PRUPE_2G301500, PRUPE_1G423700, PRUPE_2G131300, PRUPE_1G413400, PRUPE_1G467900 -> Mixed, incl. SANT domain, and Interferon-related developmental regulator
PRUPE_8G246300, PRUPE_7G186200, PRUPE_5G180000, PRUPE_5G234100, PRUPE_5G241000, PRUPE_4G218100, PRUPE_4G216700, PRUPE_3G014900, PRUPE_3G228500, PRUPE_1G568600, PRUPE_7G156100, PRUPE_8G246900, PRUPE_6G026900, PRUPE_5G217700, PRUPE_5G047100, PRUPE_1G349700, PRUPE_3G276000, PRUPE_1G378800, PRUPE_2G301500, PRUPE_1G423700, PRUPE_1G467900 -> Mixed, incl. SANT domain, and Interferon-related developmental regulator
PRUPE_8G246300, PRUPE_7G186200, PRUPE_5G234100, PRUPE_5G241000, PRUPE_4G218100, PRUPE_4G216700, PRUPE_7G156100, PRUPE_8G246900, PRUPE_6G026900, PRUPE_1G349700, PRUPE_3G276000, PRUPE_1G378800, PRUPE_2G301500, PRUPE_1G423700, PRUPE_1G467900 -> Mixed, incl. Interferon-related developmental regulator, and E3 Ubiquitin ligase
PRUPE_8G246300, PRUPE_7G186200, PRUPE_5G234100, PRUPE_4G218100, PRUPE_4G216700, PRUPE_6G026900, PRUPE_1G349700, PRUPE_3G276000, PRUPE_2G301500, PRUPE_1G467900 -> Mixed, incl. Retromer complex, and Interferon-related developmental regulator
PRUPE_5G234100, PRUPE_4G218100, PRUPE_4G216700, PRUPE_6G026900, PRUPE_1G467900 -> Mixed, incl. Vacuolar protein sorting protein 26 related, and Vacuolar protein sorting-associated protein 35
PRUPE_7G190200, PRUPE_7G189900, PRUPE_1G070300, PRUPE_1G070200, PRUPE_5G139000, PRUPE_1G070100 -> RISC complex, and P granule
PRUPE_6G085000, PRUPE_3G116700, PRUPE_2G140000, PRUPE_1G275900, PRUPE_7G212300, PRUPE_6G303300 -> Mixed, incl. Myb family transcription factor MPH1/MOF1, and PLATZ transcription factor
PRUPE_5G167100, PRUPE_8G093100, PRUPE_8G093200, PRUPE_5G097700, PRUPE_3G213400 -> Medium-chain fatty acid-CoA ligase activity, and Methyltransferase, alpha-helical capping domain
PRUPE_8G252900, PRUPE_7G065900, PRUPE_7G195400, PRUPE_6G166700, PRUPE_6G221400, PRUPE_6G301400, PRUPE_6G337700, PRUPE_6G348800, PRUPE_5G008900, PRUPE_5G163000, PRUPE_5G195800, PRUPE_4G109700, PRUPE_4G240900, PRUPE_4G221500, PRUPE_3G044200, PRUPE_3G136000, PRUPE_3G119500, PRUPE_3G141600, PRUPE_3G159700, PRUPE_3G119000, PRUPE_2G033500, PRUPE_1G029700, PRUPE_1G050500, PRUPE_1G059300, PRUPE_1G060200, PRUPE_1G059100, PRUPE_1G057800, PRUPE_1G059200, PRUPE_1G062500, PRUPE_1G090900, PRUPE_1G058900, PRUPE_1G267600, PRUPE_1G369800, PRUPE_1G465400, PRUPE_1G450000, PRUPE_8G012700, PRUPE_8G267400, PRUPE_7G031600, PRUPE_7G176900, PRUPE_7G217300, PRUPE_6G052200, PRUPE_7G225100, PRUPE_6G264000, PRUPE_3G262800, PRUPE_3G298800, PRUPE_4G105200, PRUPE_1G057200, PRUPE_1G057700, PRUPE_1G060100, PRUPE_1G228100, PRUPE_1G055500, PRUPE_1G369700, PRUPE_1G169500, PRUPE_1G058100, PRUPE_1G057000, PRUPE_1G069900 -> Mixed, incl. Plant self-incompatibility S1, and Glyoxal oxidase N-terminus
PRUPE_8G252900, PRUPE_7G065900, PRUPE_7G195400, PRUPE_6G166700, PRUPE_6G221400, PRUPE_6G337700, PRUPE_6G348800, PRUPE_5G008900, PRUPE_5G163000, PRUPE_5G195800, PRUPE_4G109700, PRUPE_4G240900, PRUPE_3G044200, PRUPE_3G119500, PRUPE_3G141600, PRUPE_3G159700, PRUPE_3G119000, PRUPE_2G033500, PRUPE_1G029700, PRUPE_1G050500, PRUPE_1G059300, PRUPE_1G060200, PRUPE_1G059100, PRUPE_1G057800, PRUPE_1G059200, PRUPE_1G062500, PRUPE_1G090900, PRUPE_1G058900, PRUPE_1G267600, PRUPE_1G369800, PRUPE_1G465400, PRUPE_1G450000, PRUPE_8G267400, PRUPE_7G031600, PRUPE_7G176900, PRUPE_7G217300, PRUPE_6G052200, PRUPE_7G225100, PRUPE_6G264000, PRUPE_3G262800, PRUPE_3G298800, PRUPE_4G105200, PRUPE_1G057200, PRUPE_1G057700, PRUPE_1G060100, PRUPE_1G228100, PRUPE_1G055500, PRUPE_1G369700, PRUPE_1G058100, PRUPE_1G057000, PRUPE_1G069900 -> Mixed, incl. Glyoxal oxidase N-terminus, and Plant self-incompatibility S1
PRUPE_8G252900, PRUPE_7G065900, PRUPE_7G195400, PRUPE_6G166700, PRUPE_6G221400, PRUPE_6G337700, PRUPE_6G348800, PRUPE_5G008900, PRUPE_5G163000, PRUPE_4G109700, PRUPE_4G240900, PRUPE_3G119500, PRUPE_3G119000, PRUPE_1G029700, PRUPE_1G050500, PRUPE_1G059300, PRUPE_1G060200, PRUPE_1G059100, PRUPE_1G057800, PRUPE_1G059200, PRUPE_1G062500, PRUPE_1G090900, PRUPE_1G058900, PRUPE_1G369800, PRUPE_1G465400, PRUPE_1G450000, PRUPE_8G267400, PRUPE_7G031600, PRUPE_7G176900, PRUPE_7G217300, PRUPE_6G052200, PRUPE_7G225100, PRUPE_6G264000, PRUPE_3G298800, PRUPE_4G105200, PRUPE_1G057200, PRUPE_1G057700, PRUPE_1G060100, PRUPE_1G228100, PRUPE_1G055500, PRUPE_1G369700, PRUPE_1G058100, PRUPE_1G057000 -> Mixed, incl. Plant self-incompatibility S1, and Glyoxal oxidase N-terminus
PRUPE_8G252900, PRUPE_7G065900, PRUPE_7G195400, PRUPE_6G166700, PRUPE_6G221400, PRUPE_6G337700, PRUPE_6G348800, PRUPE_5G163000, PRUPE_4G109700, PRUPE_3G119500, PRUPE_1G029700, PRUPE_1G050500, PRUPE_1G059300, PRUPE_1G060200, PRUPE_1G059100, PRUPE_1G057800, PRUPE_1G059200, PRUPE_1G062500, PRUPE_1G090900, PRUPE_1G058900, PRUPE_1G369800, PRUPE_1G450000, PRUPE_8G267400, PRUPE_7G031600, PRUPE_7G176900, PRUPE_7G217300, PRUPE_6G052200, PRUPE_7G225100, PRUPE_6G264000, PRUPE_3G298800, PRUPE_4G105200, PRUPE_1G057200, PRUPE_1G057700, PRUPE_1G060100, PRUPE_1G055500, PRUPE_1G369700, PRUPE_1G058100, PRUPE_1G057000 -> Mixed, incl. Glyoxal oxidase N-terminus, and Plant self-incompatibility S1
PRUPE_8G252900, PRUPE_7G065900, PRUPE_7G195400, PRUPE_6G166700, PRUPE_6G337700, PRUPE_6G348800, PRUPE_5G163000, PRUPE_4G109700, PRUPE_3G119500, PRUPE_1G029700, PRUPE_1G050500, PRUPE_1G059300, PRUPE_1G060200, PRUPE_1G059100, PRUPE_1G057800, PRUPE_1G059200, PRUPE_1G062500, PRUPE_1G090900, PRUPE_1G058900, PRUPE_1G369800, PRUPE_1G450000, PRUPE_8G267400, PRUPE_7G176900, PRUPE_7G217300, PRUPE_6G052200, PRUPE_7G225100, PRUPE_6G264000, PRUPE_3G298800, PRUPE_1G057200, PRUPE_1G060100, PRUPE_1G055500, PRUPE_1G369700, PRUPE_1G058100 -> Mixed, incl. Glyoxal oxidase N-terminus, and Plant self-incompatibility S1
PRUPE_8G252900, PRUPE_7G065900, PRUPE_7G195400, PRUPE_6G166700, PRUPE_6G337700, PRUPE_6G348800, PRUPE_5G163000, PRUPE_3G119500, PRUPE_1G029700, PRUPE_1G050500, PRUPE_1G059300, PRUPE_1G060200, PRUPE_1G057800, PRUPE_1G059200, PRUPE_1G062500, PRUPE_1G090900, PRUPE_1G058900, PRUPE_1G369800, PRUPE_1G450000, PRUPE_8G267400, PRUPE_7G176900, PRUPE_7G225100, PRUPE_6G264000, PRUPE_3G298800, PRUPE_1G057200, PRUPE_1G060100, PRUPE_1G055500, PRUPE_1G369700 -> Mixed, incl. Glyoxal oxidase N-terminus, and Plant self-incompatibility S1
PRUPE_8G090000, PRUPE_8G089900, PRUPE_3G060300, PRUPE_3G287400, PRUPE_3G289000, PRUPE_2G190000, PRUPE_2G309700, PRUPE_1G401900, PRUPE_3G209300, PRUPE_1G018500, PRUPE_2G235500 -> DNA alkylation, and SNF2 domain-containing protein CLSY/DRD1
PRUPE_8G252900, PRUPE_7G195400, PRUPE_6G337700, PRUPE_6G348800, PRUPE_5G163000, PRUPE_3G119500, PRUPE_1G029700, PRUPE_1G050500, PRUPE_1G059300, PRUPE_1G060200, PRUPE_1G059200, PRUPE_1G062500, PRUPE_1G090900, PRUPE_1G369800, PRUPE_1G450000, PRUPE_8G267400, PRUPE_7G176900, PRUPE_7G225100, PRUPE_6G264000, PRUPE_3G298800, PRUPE_1G060100, PRUPE_1G055500, PRUPE_1G369700 -> Mixed, incl. Glyoxal oxidase N-terminus, and Plant self-incompatibility S1
PRUPE_6G337700, PRUPE_6G348800, PRUPE_5G163000, PRUPE_3G119500, PRUPE_1G029700, PRUPE_1G050500, PRUPE_1G059300, PRUPE_1G060200, PRUPE_1G062500, PRUPE_1G090900, PRUPE_1G369800, PRUPE_1G450000, PRUPE_8G267400, PRUPE_7G225100, PRUPE_6G264000, PRUPE_3G298800, PRUPE_1G055500, PRUPE_1G369700 -> Mixed, incl. Glyoxal oxidase N-terminus, and NAD transmembrane transport
PRUPE_6G337700, PRUPE_6G348800, PRUPE_5G163000, PRUPE_1G029700, PRUPE_1G059300, PRUPE_1G062500, PRUPE_1G369800, PRUPE_1G450000, PRUPE_8G267400, PRUPE_7G225100, PRUPE_6G264000, PRUPE_3G298800, PRUPE_1G369700 -> Glyoxal oxidase N-terminus, and NAD transmembrane transport
PRUPE_6G337700, PRUPE_6G348800, PRUPE_1G029700, PRUPE_1G369800, PRUPE_8G267400, PRUPE_6G264000, PRUPE_3G298800 -> Mixed, incl. Glyoxal oxidase N-terminus, and NAD transmembrane transport
PRUPE_8G090000, PRUPE_8G089900, PRUPE_2G190000, PRUPE_2G309700, PRUPE_1G018500, PRUPE_2G235500 -> RDM1 superfamily, and SNF2 domain-containing protein CLSY/DRD1
PRUPE_3G044200, PRUPE_3G141600, PRUPE_1G267600, PRUPE_3G262800, PRUPE_1G069900 -> Transmembrane protein 230, and Sigma-54 interaction domain, ATP-binding site 1
PRUPE_8G084200, PRUPE_8G042400, PRUPE_6G167800, PRUPE_6G319100, PRUPE_4G230800, PRUPE_3G026300, PRUPE_2G064700, PRUPE_2G078700, PRUPE_1G091500, PRUPE_2G062600 -> Gag-polypeptide of LTR copia-type, and Galactose oxidase/kelch, beta-propeller
PRUPE_6G167800, PRUPE_2G064700, PRUPE_2G078700, PRUPE_1G091500, PRUPE_2G062600 -> Gag-polypeptide of LTR copia-type
PRUPE_8G034400, PRUPE_7G185200, PRUPE_6G308500, PRUPE_5G130200, PRUPE_1G048200, PRUPE_1G116200, PRUPE_1G116400, PRUPE_1G210900, PRUPE_4G257800, PRUPE_4G258100, PRUPE_1G241800 -> Mixed, incl. Ricin B, lectin domain, and O-acyltransferase WSD1, C-terminal
PRUPE_7G185200, PRUPE_5G130200, PRUPE_1G048200, PRUPE_1G210900, PRUPE_4G257800, PRUPE_4G258100 -> Mixed, incl. Protein PIN-LIKES 1/3/4/5/7, and O-acyltransferase WSD1, C-terminal
PRUPE_2G260000, PRUPE_1G062700, PRUPE_1G062000, PRUPE_1G062100, PRUPE_1G062600, PRUPE_1G062800, PRUPE_1G157800, PRUPE_1G062300, PRUPE_1G062900, PRUPE_1G062400 -> Plant self-incompatibility S1
